One subsystem of EMBL GEMs Nitrosococcus watsonii C 113, a genome-scale metabolic model of Nitrosococcus watsonii C 113: 9 reactions and 8 genes.
The model file names no subsystems; reactions are grouped by the subsystem or pathway that their identifiers have in BiGG, VMH, KEGG or MetaCyc, so a group may be only a fragment of its pathway.

- Glycolaldehyde + H2O + NAD+ => Glycolate + 2 H+ + NADH in the cytosol. Glycolaldehyde dehydrogenase (EC 1.2.1.21), encoded by WP_013220446.1 or WP_083781470.1.
- ATP + 2 Amino 4 hydroxy 6 hydroxymethyl 7 8 dihydropteridine => AMP + H+ + 2 Amino 4 hydroxy 6 hydroxymethyl 7 8 dihydropteridine diphosphate in the cytosol. 2-amino-4-hydroxy-6-hydroxymethyldihydropteridine diphosphokinase, encoded by WP_013219139.1.
- 4-Aminobenzoate + 2 Amino 4 hydroxy 6 hydroxymethyl 7 8 dihydropteridine diphosphate => Dihydropteroate + Diphosphate in the cytosol. Dihydropteroate synthase (EC 2.5.1.15), encoded by WP_013219623.1.
- 5,10-Methylenetetrahydrofolate + NADP+ <=> 5,10-Methenyltetrahydrofolate + NADPH in the cytosol. Methylenetetrahydrofolate dehydrogenase (NADP) (EC 1.5.1.5), encoded by WP_013221002.1.
- H2O + 5,10-Methenyltetrahydrofolate <=> 10-Formyltetrahydrofolate + H+ in the cytosol. Methenyltetrahydrofolate cyclohydrolase (EC 3.5.4.9), encoded by WP_013221002.1.
- 10-Formyltetrahydrofolate + H2O => Formate + H+ + 5,6,7,8-Tetrahydrofolate in the cytosol. Formyltetrahydrofolate deformylase (EC 3.5.1.10), encoded by WP_013220338.1.
- H2O + 5,10-Methenyltetrahydrofolate => 5-Formyltetrahydrofolate + H+ in the cytosol. Tetrahydrofolate aminomethyltransferase (EC 2.1.2.10), encoded by WP_013220109.1.
- 5-Formyltetrahydrofolate + H+ => H2O + 5,10-Methenyltetrahydrofolate in the cytosol. Aminomethyltransferase (EC 2.1.2.10), no gene assigned.
- 2 H+ + 5,10-Methylenetetrahydrofolate + NADPH => 5-Methyltetrahydrofolate + NADP+ in the cytosol. 5 10 methylenetetrahydrofolatereductase  NADPH (EC 1.5.1.20), encoded by WP_013219511.1.

Subsystem: Folate Metabolism